A KEGG organism pathway
Organism: Prunus persica (peach) (Eukaryotes > Plants > Eudicots > Rose family)
Genes are placed on KEGG's reference pathway by orthology. The organism may not use every step.

## Reactions
3,4-Dihydroxy-L-phenylalanine => 4,5-seco-Dopa. 3,4-Dihydroxy-L-phenylalanine + Oxygen <=> 4,5-seco-Dopa (R08836, EC 1.13.11.-). Catalysed by 4,5-DOPA dioxygenase extradiol: 18778485.
3,4-Dihydroxy-L-phenylalanine => Dopamine. 3,4-Dihydroxy-L-phenylalanine <=> Dopamine + CO2 (R02080, EC 4.1.1.28). Catalysed by aromatic-L-amino-acid/L-tryptophan decarboxylase: 18779803, 18779575, 18782580, 18774593, 18766828.

Name of this pathway: Betalain biosynthesis - Prunus persica (peach)
KEGG pathway pper00965
Class: Metabolism > Biosynthesis of other secondary metabolites

Betalains are water-soluble nitrogen-containing pigments that are present in plants belonging to the order Caryophyllales (such as cactus and amaranth families) and in higher fungi. They contain betalamic acid as the chromophore and are classified into two types: betacyanins and betaxanthins. Betacyanins contain a cyclo-DOPA residue and exhibit red/violet coloration, while betaxanthins contain different amino acids or amino side chains and exhibit a yellow/orange coloration. The condensation of betalamic acid with amino acids (including cyclo-DOPA or amines) in plants is a spontaneous reaction, not an enzyme-catalyzed reaction.
